AGORA2 Noviherbaspirillum massiliense JC206: genome-scale metabolic model of Noviherbaspirillum massiliense JC206 (version 2.01)
AGORA2 reconstructs the metabolism of human-associated microbes: drafts from KBase/ModelSEED refined with the DEMETER pipeline (Heinken et al. 2023, PMID 36658342).

The model has 1319 reactions, 1216 metabolites and 716 genes. Metabolites by compartment: cytoplasm 1002, extracellular 107, periplasm 107.
Reactions are grouped by the subsystem they have in other AGORA2 strains.

Subsystems (reactions, genes):
- Transport, periplasmatic: 224, 0
- Glycerophospholipid metabolism: 181, 24
- Fatty acid synthesis: 119, 36
- Exchange/demand reaction: 115, 108
- Nucleotide interconversion: 48, 31
- Cell wall biosynthesis: 34, 21
- Valine, leucine, and isoleucine metabolism: 33, 41
- Lipopolysaccharide biosynthesis: 30, 21
- Glycolysis/gluconeogenesis: 25, 27
- Folate metabolism: 22, 16
- Respiration: 21, 17
- Peptide metabolism: 18, 3
- Terpenoid backbone biosynthesis: 18, 12
- Ubiquinone and other terpenoid-quinone biosynthesis: 17, 8
- Glyoxylate and dicarboxylate metabolism: 17, 18
- Arginine and proline metabolism: 17, 22
- Citric acid cycle: 16, 16
- Pentose phosphate pathway: 15, 13
- Methionine and cysteine metabolism: 15, 15
- Glycine, serine, alanine, and threonine metabolism: 15, 19
- Pyruvate metabolism: 14, 20
- NAD metabolism: 14, 11
- Phenylalanine metabolism: 14, 15
- Vitamin B2 metabolism: 13, 12
- Vitamin B12 metabolism: 12, 2
- Purine synthesis: 12, 11
- Histidine metabolism: 12, 15
- CoA synthesis: 10, 10
- Starch and sucrose metabolism: 10, 8
- Aminosugar metabolism: 10, 15
- Vitamin B6 metabolism: 9, 8
- Tryptophan metabolism: 9, 15
- Alanine and aspartate metabolism: 9, 13
- Pyrimidine synthesis: 9, 17
- Heme synthesis: 9, 9
- Butanoate metabolism: 8, 12
- Purine catabolism: 8, 12
- Propanoate metabolism: 8, 19
- Fatty acid oxidation: 8, 13
- Glutamate metabolism: 8, 10
- Tyrosine metabolism: 7, 9
- Lysine metabolism: 7, 7
- Thiamine metabolism: 7, 10
- Pyrimidine catabolism: 7, 4
- Glutathione metabolism: 6, 9
- Fructose and mannose metabolism: 6, 6
- Ascorbate and aldarate metabolism: 5, 6
- Beta-alanine metabolism: 5, 4
- Urea cycle: 5, 6
- Biotin metabolism: 5, 6
- Galactose metabolism: 5, 12
- Others: 5, 12
- Sulfur metabolism: 5, 8
- Unassigned: 5, 4
- Cholesterol metabolism: 4, 3
- Nucleotide salvage pathway: 3, 4
- Inositol phosphate metabolism: 3, 1
- Nitrogen metabolism: 3, 2
- ROS detoxification: 3, 6
- Pentose and glucuronate interconversions: 2, 2
- Benzoate degradation: 2, 5
- Nucleotide sugar metabolism: 2, 3
- tRNA Charging: 2, 2
- Tetrahydrobiopterin metabolism: 2, 3
- Carbon fixation pathways in prokaryotes: 1, 10
- Aminobenzoate degradation: 1, 1
- Miscellaneous: 1, 1
- Oxidative phosphorylation: 1, 1
- Selenoamino acid metabolism: 1, 1
- Drug metabolism: 1, 0
- Reactions with no subsystem: 1, 0